XMP biosynthesis via salvage pathway in Jeotgalibaca dankookensis

Class: Purine metabolism. Proteins placed by automatic annotation (unreviewed entries).

Sub-pathway: XMP from xanthine
Step 1 of 1: xanthine phosphoribosyltransferase (EC 2.4.2.22). Genes: xpt (BW727_100816, A0A1S6INX2)
  XMP + diphosphate = xanthine + 5-phospho-alpha-D-ribose 1-diphosphate [RHEA:10800]
